A KEGG organism pathway
Organism: Oceanobacillus sp. 143 (Prokaryotes > Bacteria > Bacillati > Bacillota)
Projected from a reference pathway through KEGG orthologs, so not all of it need apply to this organism.

## Genes
- CV093_02255: AAA family ATPase [K03657; EC 5.6.2.4]
- pcrA (CV093_04300): DNA helicase PcrA [K03657; EC 5.6.2.4]
- ligA (CV093_04305): NAD-dependent DNA ligase LigA [K01972; EC 6.5.1.2]

This pathway is Nucleotide excision repair - Oceanobacillus sp. 143.
KEGG pathway ocb03420
Class: Genetic Information Processing > Replication and repair

Nucleotide excision repair (NER) is a mechanism to recognize and repair bulky DNA damage caused by compounds, environmental carcinogens, and exposure to UV-light. In humans hereditary defects in the NER pathway are linked to at least three diseases: xeroderma pigmentosum (XP), Cockayne syndrome (CS), and trichothiodystrophy (TTD). The repair of damaged DNA involves at least 30 polypeptides within two different sub-pathways of NER known as transcription-coupled repair (TCR-NER) and global genome repair (GGR-NER). TCR refers to the expedited repair of lesions located in the actively transcribed strand of genes by RNA polymerase II (RNAP II). In GGR-NER the first step of damage recognition involves XPC-hHR23B complex together with XPE complex (in prokaryotes, uvrAB complex). The following steps of GGR-NER and TCR-NER are similar.
